A KEGG organism pathway
Organism: Pseudomonas izuensis (Prokaryotes > Bacteria > other Gammaproteobacteria > Pseudomonas)
The steps and any description are KEGG's general ones. This genome's genes are matched to them by orthology.

[Interactions and regulation (reference wiring, genes placed by orthology)]
* LAB08_R48690 [MMAB] activates Cob(II)alamin by binding.

[Genes]
* LAB08_R48690: cob(I)yrinic acid a,c-diamide adenosyltransferase [K00798; EC 2.5.1.17]
* metH (LAB08_R24200): methionine synthase [K00548; EC 2.1.1.13]

The pathway described above: Cobalamin transport and metabolism - Pseudomonas izuensis
KEGG pathway piz04980
Class: Organismal Systems > Digestive system
